S-methyl-L-methionine cycle

Organism: Setaria italica
Source: SetariaCyc table of 20230103 (computationally predicted pathway/genome database)

Steps:
1. S-adenosyl-L-methionine + L-methionine => S-adenosyl-L-homocysteine + S-methyl-L-methionine (EC 2.1.1.12; METHIONINE-S-METHYLTRANSFERASE-RXN)
   enzyme: methionine S-methyltransferase, encoded by Seita.3G070800
   follows step 2
2. L-homocysteine + S-methyl-L-methionine => 2 L-methionine + H+ (EC 2.1.1.10; MMUM-RXN)
   enzyme: homocysteine S-methyltransferase, encoded by Seita.5G336100, Seita.9G487400, Seita.3G382700

Genes (4): Seita.3G070800, Seita.5G336100, Seita.9G487400, Seita.3G382700

Identifier: PWY-5441
Synonyms: SMM cycle
Pathway class: L-methionine Salvage
Evidence in the reference record: experimental
References: PMID 12692340, 10747987

Summary (from the reference record of this pathway):
S-methylmethionine (SMM) is synthesized from methionine by methionine S-methyltransferase (MMT), a unique enzyme to plants. SMM has been hypothesized to be an essential methyl donor or transport form of sulfur. These remain to be tested. The SMM cycle has been hypothesized to rectify overshoots in the conversion of free methionine required for protein biosynthesis to adenosylmethionine in the SAM cycle (S-adenosyl-L-methionine cycle II) by providing a way to convert the methionine moiety locked up in adenosylmethionine back to free methionine. Alternatively, the SMM cycle has been hypothesized to regulate the cellular adenosylmethionine level hence the methylation ratio. Characterization of an Arabidopsis MMT knock-out mutant, which has a significant higher level of adenosylmethionine content and unaltered free methionine pool, indicates the SMM cycle contributes to regulation of cellular methylation ratio rather than preventing depletion of free methionine. SMM cycle operates through out the plant, and consumes one-half of the adenosylmethionine produced in the Arabidopsis leaves.
